Pathway: Base excision repair - Mangrovibacillus cuniculi
KEGG pathway mcui03410
Organism: Mangrovibacillus cuniculi (Prokaryotes > Bacteria > Bacilli > Mangrovibacillus)
Projected from a reference pathway through KEGG orthologs, so not all of it need apply to this organism.
Class: Genetic Information Processing > Replication and repair

Base excision repair (BER) is the predominant DNA damage repair pathway for the processing of small base lesions, derived from oxidation and alkylation damages. BER is normally defined as DNA repair initiated by lesion-specific DNA glycosylases and completed by either of the two sub-pathways: short-patch BER where only one nucleotide is replaced and long-patch BER where 2-13 nucleotides are replaced. Each sub-pathway of BER relies on the formation of protein complexes that assemble at the site of the DNA lesion and facilitate repair in a coordinated fashion. This process of complex formation appears to provide an increase in specificity and efficiency to the BER pathway, thereby facilitating the maintenance of genome integrity by preventing the accumulation of highly toxic repair intermediates.

## Genes
  nth (G8O30_06680): endonuclease III [K10773; EC 3.2.2.-, 4.2.99.18]
  G8O30_12790: uracil-DNA glycosylase [K03648; EC 3.2.2.27]
  mutY (G8O30_01725): A/G-specific adenine glycosylase [K03575; EC 3.2.2.31]
  G8O30_13020: DNA-3-methyladenine glycosylase [K03652; EC 3.2.2.21]
  mutM (G8O30_09540): DNA-formamidopyrimidine glycosylase [K10563; EC 3.2.2.23, 4.2.99.18]
  G8O30_01660: DNA-3-methyladenine glycosylase 2 family protein [K01247; EC 3.2.2.21]
  G8O30_07975: deoxyribonuclease IV [K01151; EC 3.1.21.2]
  polA (G8O30_09545): DNA polymerase I [K02335; EC 2.7.7.7]
  recJ (G8O30_08585): single-stranded-DNA-specific exonuclease RecJ [K07462; EC 3.1.-.-]
  ligA (G8O30_00165): NAD-dependent DNA ligase LigA [K01972; EC 6.5.1.2]
